# APLP2
Organism: Macaca mulatta

Receptors in cell-cell communication lists:
- CNTN4: listed by ConnectomeDB2025; inferred from the human pair; PMID 34958801
- CNTN5: listed by ConnectomeDB2025; inferred from the human pair; PMID 34958801